KBase model GCF_000725365.1: Lysine degradation
Organism: Terribacillus saccharophilus
3 reactions and 3 genes.
The model file names no subsystems; reactions are grouped by the subsystem or pathway that their identifiers have in BiGG, VMH, KEGG or MetaCyc, so a group may be only a fragment of its pathway.

1. L-lysine carboxy-lyase (cadaverine-forming) (rxn00322_c0), EC 4.1.1.18
   L-Lysine + H+ => CO2 + Cadaverine  (cytosol)
   Genes: GZ22_RS05925
   KEGG R00462

2. 6-Amino-2-oxohexanoate cyclation (rxn02916_c0)
   2-Oxo-6-aminocaproate => H2O + H+ + delta1-Piperideine-2-carboxylate  (cytosol)
   KEGG R04175

3. Butanoyl-CoA:(acceptor) 2,3-oxidoreductase (rxn00868_c0), EC 1.3.1.44, 1.3.8.1
   NADH + H+ + Crotonyl-CoA => NAD + Butyryl-CoA  (cytosol)
   Genes: GZ22_RS16460 and GZ22_RS05225
   KEGG R01171

Genes: GZ22_RS05925, GZ22_RS16460, GZ22_RS05225